GMP biosynthesis in Nesterenkonia alkaliphila

Class: Purine metabolism. Proteins placed by automatic annotation (unreviewed entries).

Sub-pathway: GMP from XMP (L-Gln route)
Step 1 of 1: GMP synthase (glutamine-hydrolyzing) (EC 6.3.5.2). Genes: guaA (GNZ21_05445, A0A7K1UH69)
  XMP + L-glutamine + ATP + H2O = GMP + L-glutamate + AMP + diphosphate + 2 H(+) [RHEA:11680]
